Biotin biosynthesis in Caballeronia zhejiangensis

Class: Cofactor biosynthesis. Proteins placed by automatic annotation (unreviewed entries).

Sub-pathway: 7,8-diaminononanoate from 8-amino-7-oxononanoate (SAM route)
Step 1 of 1: adenosylmethionine--8-amino-7-oxononanoate transaminase (EC 2.6.1.62). Genes: bioA (BG60_12505, A0A656QRN5)
  (8S)-8-amino-7-oxononanoate + S-adenosyl-L-methionine = S-adenosyl-4-methylsulfanyl-2-oxobutanoate + (7R,8S)-7,8-diammoniononanoate [RHEA:16861]

Sub-pathway: biotin from 7,8-diaminononanoate
Step 1 of 2: dethiobiotin synthase (EC 6.3.3.3). Genes: bioD (BG60_12495, A0A656QRQ2)
  (7R,8S)-7,8-diammoniononanoate + CO2 + ATP = (4R,5S)-dethiobiotin + ADP + phosphate + 3 H(+) [RHEA:15805]
Step 2 of 2: biotin synthase (EC 2.8.1.6). Genes: bioB (BG60_12490, A0A656QQX6)
  (4R,5S)-dethiobiotin + (sulfur carrier)-SH + 2 reduced [2Fe-2S]-[ferredoxin] + 2 S-adenosyl-L-methionine = (sulfur carrier)-H + biotin + 2 5'-deoxyadenosine + 2 L-methionine + 2 oxidized [2Fe-2S]-[ferredoxin] [RHEA:22060]

Not placed at a step:
Member: malonyl-[acyl-carrier protein] O-methyltransferase (EC 2.1.1.197). Genes: bioC (BG60_13085, A0A656QS07)
  malonyl-[ACP] + S-adenosyl-L-methionine = malonyl-[ACP] methyl ester + S-adenosyl-L-homocysteine [RHEA:17105]
Member: 8-amino-7-oxononanoate synthase (EC 2.3.1.47). Genes: bioF (BG60_12500, A0A656QUH7)
  6-carboxyhexanoyl-[ACP] + L-alanine + H(+) = (8S)-8-amino-7-oxononanoate + holo-[ACP] + CO2 [RHEA:42288]
